Protein homeostasis > ubiquitin-proteasome system > ubiquitin-fold protein conjugation > Cullin-based ubiquitylation complexes > CUL3-BTB E3 ubiquitin ligase complexes > BTB/POZ substrate adaptor activities > substrate adaptor (NCL/NCH)
Trochodendron aralioides, MapMan bin assignment (PLAZA 5.0)

Identifier: 19.2.2.8.2.2.9
Parent bin: Protein homeostasis > ubiquitin-proteasome system > ubiquitin-fold protein conjugation > Cullin-based ubiquitylation complexes > CUL3-BTB E3 ubiquitin ligase complexes > BTB/POZ substrate adaptor activities

Genes assigned to this bin (3):
- TAR376G0814
- TAR625G0159
- TAR628G0660
